# Lipid metabolism > glycerolipid biosynthesis > phosphatidylcholine > aminoalcohol phosphotransferase

Organism: Malus domestica
Source: MapMan bin assignment (PLAZA 5.0)

Genes assigned to this bin (3):
- MD12G1007000
- MD16G1057500
- MD17G1115200

Identifier: 5.2.5.4
Parent bin: Lipid metabolism > glycerolipid biosynthesis > phosphatidylcholine
